FMN biosynthesis in Actinidia chinensis var. chinensis

Class: Cofactor biosynthesis. Proteins placed by automatic annotation (unreviewed entries).

Other members. Genes: CEY00_Acc18920 (A0A2R6QC07), CEY00_Acc17386 (A0A2R6QLL0), CEY00_Acc13904 (A0A2R6QXM2), CEY00_Acc09606 (A0A2R6RAW7)
